Organism: Phyllostachys edulis
Source: MapMan bin assignment (PLAZA 5.0)

Genes assigned to this bin (2):
- PH02Gene02432
- PH02Gene05544

MapMan bin: Photosynthesis > photophosphorylation > photosystem II > photosynthetic acclimation > regulatory acetylation > lysine acetyltransferase (NSI)
Identifier: 1.1.1.5.2.1
Parent bin: Photosynthesis > photophosphorylation > photosystem II > photosynthetic acclimation > regulatory acetylation
